A KEGG organism pathway
Organism: Microcebus murinus (gray mouse lemur) (Eukaryotes > Animals > Mammals > Primates)
The steps and any description are KEGG's general ones. This genome's genes are matched to them by orthology.

[Interactions and regulation (reference wiring, genes placed by orthology)]
- DLL4/DLL3/DLL1 activates NOTCH3.
- NOTCH3 activates the complex of MAML2/MAML3/MAML1 + RBPJ/RBPJL and the complex of NFKB1 + RELA.
- The complex of NFKB1 + RELA induces expression of IFNG.
- The complex of MAML2/MAML3/MAML1 + RBPJ/RBPJL induces expression of TBX21.
- IFNG activates IFNGR1/IFNGR2.
- IFNGR1/IFNGR2 activates STAT1.
- IFNGR1/IFNGR2 binds JAK1/JAK2.
- STAT1 induces expression of TBX21, IFNG and IL12RB2.
- IL12A/IL12B activates IL12RB2.
- IL12RB2 activates STAT4.
- IL12RB2 binds JAK2 and TYK2.
- STAT4 induces expression of TBX21, IFNG and IL12RB2.
- CD4 binds LCK.
- LCK activates ZAP70.
- ZAP70 activates LAT.
- LAT activates PLCG1.
- PLCG1 activates D-myo-Inositol 1,4,5-trisphosphate and Diacylglycerol.
- Diacylglycerol activates PRKCQ.
- PRKCQ indirectly activates CHUK group (CHUK, IKBKB, IKBKG, 105867131 [IKBKA]).
- CHUK group phosphorylates NFKBIB/NFKBIA/NFKBIE.
- Calcium cation activates PPP3CC group (PPP3CC, PPP3CA, PPP3CB, PPP3R1, PPP3R2).
- PPP3CC group activates NFATC2/NFATC1/NFATC3 by dephosphorylation.
- NFATC2/NFATC1/NFATC3 induces expression of TBX21, IFNG, IL12RB2, GATA3, IL2RA, IL4R, IL4, IL2, IL5 and IL13.
- 105869751 [MHC2] group (105869751 [MHC2], 105869752 [MHC2], 105869753 [MHC2], 105872012 [MHC2], 105876782 [MHC2], 105876793 [MHC2], 105886004 [MHC2], 105886005 [MHC2], 105886009 [MHC2], 105886010 [MHC2], 105886015 [MHC2], 105886026 [MHC2], 105886027 [MHC2]) activates the complex of 105864623 [TRAV] + CD247.
- The complex of 105864623 [TRAV] + CD247 binds ZAP70.
- MAPK6/MAPK3/MAPK1 activates FOS by phosphorylation.
- FOS induces expression of TBX21, IFNG, IL12RB2, GATA3, IL2RA, IL4R, IL4, IL2, IL5 and IL13.
- NFKB1/RELA dissociates from NFKBIB/NFKBIA/NFKBIE.
- NFKB1/RELA induces expression of TBX21, IFNG, IL12RB2, GATA3, IL2RA, IL4R, IL4, IL2, IL5 and IL13.
- IL2 activates IL2RA/IL2RB/IL2RG.
- IL2RA/IL2RB/IL2RG activates STAT5B/105859421 [STAT5A].
- IL2RA/IL2RB/IL2RG binds JAK1/JAK3.
- STAT5B/105859421 [STAT5A] induces expression of GATA3, IL2RA, IL4R, IL4 and IL2.
- MAPK13 group (MAPK13, MAPK14, MAPK11, MAPK12) activates JUN by phosphorylation.
- JUN induces expression of TBX21, IFNG, IL12RB2, GATA3, IL2RA, IL4R, IL4, IL2, IL5 and IL13.
- MAPK8/MAPK10/MAPK9 activates JUN by phosphorylation.
- IL4 activates IL4R.
- IL4R activates STAT6.
- IL4R binds JAK1/JAK3.
- STAT6 induces expression of GATA3, IL2RA, IL4R, IL4 and IL2.
- GATA3 induces expression of GATA3, IL2RA, IL4R, IL4, IL2, IL5 and IL13.
- GATA3 inhibits TBX21.
- GATA3 represses expression of IL12RB2.
- TBX21 induces expression of IFNG and IL12RB2.
- TBX21 represses expression of GATA3 and IL4.
- TBX21 binds RUNX3.
- JAG1/JAG2 activates NOTCH1/NOTCH2.
- NOTCH1/NOTCH2 activates the complex of MAML2/MAML3/MAML1 + RBPJ/RBPJL.
- The complex of MAML2/MAML3/MAML1 + RBPJ/RBPJL induces expression of GATA3 and IL4.

[Genes]
- PLCG1 (105865830): 1-phosphatidylinositol 4,5-bisphosphate phosphodiesterase gamma-1 isoform X1 [K01116; EC 3.1.4.11]
- NFKB1 (105874819): nuclear factor NF-kappa-B p105 subunit isoform X1 [K02580]
- NFKBIB (105876808): NF-kappa-B inhibitor beta [K02581]
- NOTCH1 (105880779): neurogenic locus notch homolog protein 1 [K02599]
- PPP3CC (105857150): serine/threonine-protein phosphatase 2B catalytic subunit gamma isoform isoform X1 [K04348; EC 3.1.3.16]
- PPP3CA (105863295): serine/threonine-protein phosphatase 2B catalytic subunit alpha isoform isoform X1 [K04348; EC 3.1.3.16]
- PPP3CB (105868798): serine/threonine-protein phosphatase 2B catalytic subunit beta isoform isoform X1 [K04348; EC 3.1.3.16]
- MAPK6 (105870697): mitogen-activated protein kinase 1/3 [K04371; EC 2.7.11.24]
- MAPK3 (105871124): mitogen-activated protein kinase 3 [K04371; EC 2.7.11.24]
- MAPK1 (105877796): mitogen-activated protein kinase 1 [K04371; EC 2.7.11.24]
- FOS (105858849): proto-oncogene c-Fos [K04379]
- MAPK8 (105860097): mitogen-activated protein kinase 8 isoform X1 [K04440; EC 2.7.11.24]
- MAPK10 (105864291): mitogen-activated protein kinase 8/9/10 (c-Jun N-terminal kinase) [K04440; EC 2.7.11.24]
- MAPK9 (105865754): mitogen-activated protein kinase 9 isoform X1 [K04440; EC 2.7.11.24]
- MAPK10 (105874790): mitogen-activated protein kinase 10 isoform X1 [K04440; EC 2.7.11.24]
- MAPK13 (105861389): mitogen-activated protein kinase 13 [K04441; EC 2.7.11.24]
- MAPK14 (105861390): mitogen-activated protein kinase 14 isoform X1 [K04441; EC 2.7.11.24]
- MAPK11 (105885016): mitogen-activated protein kinase 11 isoform X1 [K04441; EC 2.7.11.24]
- MAPK12 (105885017): mitogen-activated protein kinase 12 [K04441; EC 2.7.11.24]
- NFATC1 (105884723): nuclear factor of activated T-cells, cytoplasmic 1 isoform X1 [K04446]
- JAK2 (105856276): tyrosine-protein kinase JAK2 isoform X1 [K04447; EC 2.7.10.2]
- JUN (105882585): transcription factor AP-1 [K04448]
- 105867131: inhibitor of nuclear factor kappa-B kinase subunit alpha [K04467; EC 2.7.11.10]
- CHUK (105873508): LOW QUALITY PROTEIN: inhibitor of nuclear factor kappa-B kinase subunit alpha [K04467; EC 2.7.11.10]
- IFNG (105880942): interferon gamma [K04687]
- NFKBIA (105855502): NF-kappa-B inhibitor alpha [K04734]
- RELA (105878531): transcription factor p65 isoform X1 [K04735]
- IL12RB2 (105872849): interleukin-12 receptor subunit beta-2 isoform X1 [K05064]
- IL2RA (105858205): interleukin-2 receptor subunit alpha [K05068]
- IL2RB (105883739): interleukin-2 receptor subunit beta isoform X1 [K05069]
- IL2RG (105855320): cytokine receptor common subunit gamma [K05070]
- IL4R (105879693): interleukin-4 receptor subunit alpha [K05071]
- IFNGR1 (105860595): LOW QUALITY PROTEIN: interferon gamma receptor 1 [K05132]
- IFNGR2 (105861514): interferon gamma receptor 2 isoform X1 [K05133]
- IL12A (105881187): interleukin-12 subunit alpha isoform X1 [K05406]
- IL12B (105871571): interleukin-12 subunit beta [K05425]
- IL5 (105869951): interleukin-5 [K05428]
- IL2 (105882081): interleukin-2 [K05429]
- IL4 (105869954): interleukin-4 [K05430]
- IL13 (105869952): interleukin-13 [K05435]
- LCK (105871813): tyrosine-protein kinase Lck [K05856; EC 2.7.10.2]
- NFKBIE (105859539): NF-kappa-B inhibitor epsilon [K05872]
- DLL4 (105872462): delta-like protein 4 isoform X1 [K06051]
- DLL3 (105876785): delta-like protein 3 [K06051]
- DLL1 (105881075): delta-like protein 1 [K06051]
- JAG1 (105880047): protein jagged-1 [K06052]
- RBPJ (105865767): recombining binding protein suppressor of hairless isoform X1 [K06053]
- RBPJL (105879842): recombining binding protein suppressor of hairless-like protein [K06053]
- MAML2 (105859773): mastermind-like protein 2 isoform X1 [K06061]
- MAML3 (105872350): mastermind-like protein 3 isoform X1 [K06061]
- MAML1 (105885201): mastermind-like protein 1 [K06061]
- PPP3R1 (105863245): calcineurin subunit B type 1 isoform X1 [K06268]
- PPP3R2 (105873751): calcineurin subunit B type 2 [K06268]
- CD3D (105876053): T-cell surface glycoprotein CD3 delta chain [K06450]
- CD3E (105876056): T-cell surface glycoprotein CD3 epsilon chain [K06451]
- CD3G (105876052): T-cell surface glycoprotein CD3 gamma chain [K06452]
- CD247 (105881893): CD3Z antigen, zeta polypeptide [K06453]
- CD4 (105869095): T-cell surface glycoprotein CD4 [K06454]
- 105869751: MHC class II antigen [K06752]
- 105869752: MHC class II antigen [K06752]
- 105869753: MHC class II antigen [K06752]
- 105872012: MHC class II antigen [K06752]
- 105876782: MHC class II antigen [K06752]
- 105876793: MHC class II antigen [K06752]
- 105886004: MHC class II antigen [K06752]
- 105886005: MHC class II antigen [K06752]
- 105886009: MHC class II antigen [K06752]
- 105886010: MHC class II antigen [K06752]
- 105886015: MHC class II antigen [K06752]
- 105886026: MHC class II antigen [K06752]
- 105886027: MHC class II antigen [K06752]
- IKBKB (105878144): inhibitor of nuclear factor kappa-B kinase subunit beta isoform X1 [K07209; EC 2.7.11.10]
- IKBKG (105867816): NF-kappa-B essential modulator isoform X1 [K07210]
- ZAP70 (105883661): tyrosine-protein kinase ZAP-70 [K07360; EC 2.7.10.2]
- LAT (105868289): linker for activation of T-cells family member 1 isoform X1 [K07362]
- RUNX3 (105863560): runt-related transcription factor 3 [K09279]
- TBX21 (105872152): T-box protein 21 [K10166]
- 105864623: T cell receptor alpha chain V region [K10784]
- JAK1 (105872820): tyrosine-protein kinase JAK1 [K11217; EC 2.7.10.2]
- JAK3 (105854990): tyrosine-protein kinase JAK3 [K11218; EC 2.7.10.2]
- TYK2 (105885592): non-receptor tyrosine-protein kinase TYK2 isoform X1 [K11219; EC 2.7.10.2]
- STAT1 (105877906): signal transducer and activator of transcription 1-alpha/beta [K11220]
- STAT4 (105877908): signal transducer and activator of transcription 4 isoform X1 [K11222]
- 105859421: signal transducer and activator of transcription 5A [K11223]
- STAT5B (105859420): signal transducer and activator of transcription 5B isoform X1 [K11224]
- STAT6 (105877964): signal transducer and activator of transcription 6 [K11225]
- NFATC2 (105872262): nuclear factor of activated T-cells, cytoplasmic 2 isoform X1 [K17332]
- NFATC3 (105858914): nuclear factor of activated T-cells, cytoplasmic 3 isoform X1 [K17333]
- GATA3 (105858249): GATA-binding protein 3 [K17895]
- PRKCQ (105858204): protein kinase C theta type [K18052; EC 2.7.11.13]
- NOTCH2 (105869800): neurogenic locus notch homolog protein 2 [K20994]
- NOTCH3 (105867903): LOW QUALITY PROTEIN: neurogenic locus notch homolog protein 3 [K20995]
- JAG2 (105861143): protein jagged-2 [K21635]

This pathway is Th1 and Th2 cell differentiation - Microcebus murinus (gray mouse lemur).
KEGG pathway mmur04658
Class: Organismal Systems > Immune system
